Organism: Puniceibacterium antarcticum. Proteins placed by automatic annotation (unreviewed entries).

Sub-pathway: L-seryl-tRNA(Sec) from L-serine and tRNA(Sec)
Step 1 of 1: serine--tRNA ligase (EC 6.1.1.11). Genes: serS (P775_27345, A0A2G8QWV5)
  tRNA(Sec) + L-serine + ATP = L-seryl-tRNA(Sec) + AMP + diphosphate + H(+) [RHEA:42580]
  tRNA(Ser) + L-serine + ATP = L-seryl-tRNA(Ser) + AMP + diphosphate + H(+) [RHEA:12292]

Pathway: selenocysteinyl-tRNA(Sec) biosynthesis (aminoacyl-trna biosynthesis) in Puniceibacterium antarcticum.
